L-phenylalanine biosynthesis in Erythrobacter mangrovi

Class: Amino-acid biosynthesis. Proteins placed by automatic annotation (unreviewed entries).

Sub-pathway: phenylpyruvate from prephenate
Step 1 of 1: prephenate dehydratase (EC 4.2.1.51). Genes: HQR01_03685 (A0A7D3XGT2)
  prephenate + H(+) = 3-phenylpyruvate + CO2 + H2O [RHEA:21648]
